UDP-N-acetyl-alpha-D-glucosamine biosynthesis in Cuscuta australis

Class: Nucleotide-sugar biosynthesis. Proteins placed by automatic annotation (unreviewed entries).

Sub-pathway: N-acetyl-alpha-D-glucosamine 1-phosphate from alpha-D-glucosamine 6-phosphate (route I)
Step 1 of 2: glucosamine-phosphate N-acetyltransferase (EC 2.3.1.4). Genes: DM860_014663 (A0A328DMK1)
  D-glucosamine 6-phosphate + acetyl-CoA = N-acetyl-D-glucosamine 6-phosphate + CoA + H(+) [RHEA:10292]
Step 2 of 2: phosphoacetylglucosamine mutase (EC 5.4.2.3). Genes: DM860_014895 (A0A328E5Z5)
  N-acetyl-alpha-D-glucosamine 1-phosphate = N-acetyl-D-glucosamine 6-phosphate [RHEA:23804]

Not placed at a step:
Other members. Genes: DM860_016123 (A0A328E2N1)
